Organism: Acidovorax temperans. Proteins placed by automatic annotation (unreviewed entries).

Member: cytochrome-c oxidase (EC 7.1.1.9). Genes: RP29_10265 (A0A0D7K8J6), RP29_11740 (A0A0D7KB08)
  4 Fe(II)-[cytochrome c] + O2 + 8 H(+)(in) = 4 Fe(III)-[cytochrome c] + 2 H2O + 4 H(+)(out) [RHEA:11436]
Other members. Genes: RP29_11725 (A0A0D7K7P5)

Pathway: oxidative phosphorylation (energy metabolism) in Acidovorax temperans.
